Propanoyl-CoA degradation in Leisingera methylohalidivorans DSM 14336

Class: Metabolic intermediate metabolism. Proteins placed by automatic annotation (unreviewed entries).

Sub-pathway: succinyl-CoA from propanoyl-CoA
Step 1 of 3: propionyl-CoA carboxylase (EC 6.4.1.3). Genes: METH_06150 (V9VSR5)
  propanoyl-CoA + hydrogencarbonate + ATP = (S)-methylmalonyl-CoA + ADP + phosphate + H(+) [RHEA:23720]
